N(7)-methylguanine-tRNA biosynthesis in Paenibacillus xylanilyticus

Class: tRNA modification. Proteins placed by automatic annotation (unreviewed entries).

Member: tRNA (guanine(46)-N(7))-methyltransferase (EC 2.1.1.33). Genes: trmB (HP552_32650, A0A7Y6C509)
  guanosine(46) in tRNA + S-adenosyl-L-methionine = N(7)-methylguanosine(46) in tRNA + S-adenosyl-L-homocysteine [RHEA:42708]
